DTMP biosynthesis via salvage pathway in Piliocolobus tephrosceles

Class: Pyrimidine metabolism. Proteins placed by automatic annotation (unreviewed entries).

Sub-pathway: dTMP from thymine
Step 1 of 2: thymidine phosphorylase (EC 2.4.2.4); pyrimidine-nucleoside phosphorylase (EC 2.4.2.2). Genes: LOC111548876 (A0A8C9HCD0)
  thymidine + phosphate = 2-deoxy-alpha-D-ribose 1-phosphate + thymine [RHEA:16037]
